L-arginine biosynthesis in Bifidobacterium parmae

Class: Amino-acid biosynthesis. Proteins placed by automatic annotation (unreviewed entries).

Sub-pathway: N(2)-acetyl-L-ornithine from L-glutamate
Step 1 of 4: amino-acid N-acetyltransferase (EC 2.3.1.1); glutamate N-acetyltransferase (EC 2.3.1.35). Genes: argJ (Uis4E_0417, A0A2N5J5S6)
  L-glutamate + acetyl-CoA = N-acetyl-L-glutamate + CoA + H(+) [RHEA:24292]
  N(2)-acetyl-L-ornithine + L-glutamate = N-acetyl-L-glutamate + L-ornithine [RHEA:15349]
Step 2 of 4: acetylglutamate kinase (EC 2.7.2.8). Genes: argB (Uis4E_0416, A0A2N5J5Q4)
  N-acetyl-L-glutamate + ATP = N-acetyl-L-glutamyl 5-phosphate + ADP [RHEA:14629]
Step 3 of 4: N-acetyl-gamma-glutamyl-phosphate reductase (EC 1.2.1.38). Genes: argC (Uis4E_0418, A0A2N5J5P9)
  N-acetyl-L-glutamate 5-semialdehyde + phosphate + NADP(+) = N-acetyl-L-glutamyl 5-phosphate + NADPH + H(+) [RHEA:21588]
Step 4 of 4: acetylornithine transaminase (EC 2.6.1.11). Genes: argD (Uis4E_0415, A0A2N5J5P7)
  N(2)-acetyl-L-ornithine + 2-oxoglutarate = N-acetyl-L-glutamate 5-semialdehyde + L-glutamate [RHEA:18049]

Sub-pathway: carbamoyl phosphate from bicarbonate
Step 1 of 1: carbamoyl-phosphate synthase (glutamine-hydrolyzing) (EC 6.3.5.5). Genes: carA (Uis4E_0928, A0A2N5J446)
  hydrogencarbonate + L-glutamine + 2 ATP + H2O = carbamoyl phosphate + L-glutamate + 2 ADP + phosphate + 2 H(+) [RHEA:18633]
  L-glutamine + H2O = L-glutamate + NH4(+) [RHEA:15889]
Step 1 of 1: carbamoyl-phosphate synthase (glutamine-hydrolyzing) (EC 6.3.5.5); carbamoyl-phosphate synthase (ammonia) (EC 6.3.4.16). Genes: carB (Uis4E_0929, A0A2N5J439)
  hydrogencarbonate + L-glutamine + 2 ATP + H2O = carbamoyl phosphate + L-glutamate + 2 ADP + phosphate + 2 H(+) [RHEA:18633]
  hydrogencarbonate + NH4(+) + 2 ATP = carbamoyl phosphate + 2 ADP + phosphate + 2 H(+) [RHEA:18029]

Sub-pathway: L-arginine from L-ornithine and carbamoyl phosphate
Step 2 of 3: argininosuccinate synthase (EC 6.3.4.5). Genes: argG (Uis4E_0412, A0A2N5J5Q5)
  L-citrulline + L-aspartate + ATP = 2-(N(omega)-L-arginino)succinate + AMP + diphosphate + H(+) [RHEA:10932]
Step 3 of 3: argininosuccinate lyase (EC 4.3.2.1). Genes: argH (Uis4E_0391, A0A2N5J5Q9)
  2-(N(omega)-L-arginino)succinate = fumarate + L-arginine [RHEA:24020]

Not placed at a step:
Other members. Genes: argR (Uis4E_0413, A0A2N5J5Q2)
